Organism: Candidatus Nucleicultrix amoebiphila FS5. Proteins placed by automatic annotation (unreviewed entries).

Other members. Genes: efp (GQ61_02535, A0A1W6N3N1)

Pathway: polypeptide chain elongation (protein biosynthesis) in Candidatus Nucleicultrix amoebiphila FS5.
